SELE
Organism: Gallus gallus

Receptors in cell-cell communication lists:
- CD44: listed by ConnectomeDB2025; inferred from the human pair; PMID 26124272
- GLG1 (Golgi apparatus protein 1): listed by ConnectomeDB2025; inferred from the human pair; PMID 11404363